Pathway: Ascorbate and aldarate metabolism - Pseudophryne corroboree (corroboree frog)
KEGG pathway pcob00053
Organism: Pseudophryne corroboree (corroboree frog) (Eukaryotes > Animals > Amphibians > Anura)
Genes are placed on KEGG's reference pathway by orthology. The organism may not use every step.
Class: Metabolism > Carbohydrate metabolism

Reactions
  UDP-glucose => UDP-glucuronate. UDP-glucose + H2O + 2 NAD+ <=> UDP-glucuronate + 2 NADH + 2 H+ (R00286, EC 1.1.1.22). Catalysed by UDPglucose 6-dehydrogenase: UGDH (134927809), 134933530.
  UDP-glucuronate <=> beta-D-Glucuronoside. UDP-glucuronate + ROH <=> UDP + beta-D-Glucuronoside (R01383, EC 2.4.1.17). Catalysed by glucuronosyltransferase: 134911739.
  D-Glucuronate <=> D-Glucuronate 1-phosphate. ATP + D-Glucuronate <=> ADP + D-Glucuronate 1-phosphate (R01476, EC 2.7.1.43). Catalysed by glucuronokinase: 134966741.
  UDP-glucuronate => D-Glucuronate. UDP-glucuronate + H2O <=> UDP + D-Glucuronate (R08615, EC 2.4.1.17). Catalysed by glucuronosyltransferase: 134911739.
  D-Glucuronolactone <=> D-Glucarate. D-Glucuronolactone + NAD+ + 2 H2O <=> D-Glucarate + NADH + H+ (R02957, EC 1.2.1.3). Catalysed by aldehyde dehydrogenase (NAD+): ALDH16A1 (134966270), ALDH2 (135065934); aldehyde dehydrogenase family 9 member A1: ALDH9A1 (134957975); aldehyde dehydrogenase family 7 member A1: ALDH7A1 (135063856).
  2,5-Dioxopentanoate <=> 2-Oxoglutarate. 2,5-Dioxopentanoate + NADP+ + H2O <=> 2-Oxoglutarate + NADPH + H+ (R00264, EC 1.2.1.3). Catalysed by aldehyde dehydrogenase (NAD+): ALDH16A1, ALDH2.
